One subsystem of Path2Models BMID000000142116, a genome-scale metabolic model of Thermoanaerobacterium saccharolyticum (strain DSM 8691 / JW/SL-YS485): 2 reactions and 1 gene.
The model assigns no subsystems; reactions are grouped by the KEGG pathway of their KEGG reaction, so a group may be only a fragment of its pathway. Arrows are two-way because the pipeline did not curate directions.

1. 2-phenylacetamide amidohydrolase, EC 3.5.1.4
   H(+) + H2O + 2-phenylacetamide <=> H(+) + NH4(+) + phenylacetate  (intracellular)
   Genes: Tsac_2260

2. R05551, EC 3.5.1.4, 3.5.1.49
   H2O + acrylamide <=> acrylate + NH4(+)  (intracellular)
   Genes: Tsac_2260

Subsystem: Styrene degradation